Organism: Aythya fuligula. Proteins placed by automatic annotation (unreviewed entries).

Member: ribonucleoside-diphosphate reductase (EC 1.17.4.1). Genes: RRM1 (A0A6J3DR97)
  a 2'-deoxyribonucleoside 5'-diphosphate + [thioredoxin]-disulfide + H2O = a ribonucleoside 5'-diphosphate + [thioredoxin]-dithiol [RHEA:23252]

Pathway: DNA replication (genetic information processing) in Aythya fuligula.
